Organism: Labilibaculum filiforme. Proteins placed by automatic annotation (unreviewed entries).

Sub-pathway: spermidine from putrescine
Step 1 of 1: spermidine synthase (EC 2.5.1.16). Genes: speE (BZG02_11065, A0A2N3HXF2)
  S-adenosyl 3-(methylsulfanyl)propylamine + putrescine = S-methyl-5'-thioadenosine + spermidine + H(+) [RHEA:12721]

Pathway: spermidine biosynthesis (amine and polyamine biosynthesis) in Labilibaculum filiforme.
